LOC101489560 targets
Cicer arietinum, PlantRegMap

Product: transcription factor MYB58-like
Method: promoter scan with the factor's binding motif, no further support

Genes with the motif in their promoter (1776):
LOC101509497, LOC101511997, LOC101500735, LOC101508169, LOC105851609, LOC101511754, LOC101505942, LOC101496239, LOC101492220, LOC101499849, LOC101494115, LOC101495677, LOC101499167, LOC101494488, LOC105851353, LOC101510608, LOC101499600, LOC101504681, LOC101503967, LOC101504902, LOC105852079, LOC101510315, LOC101512210, LOC101505503, LOC105851281,
LOC101497986, LOC101513992, LOC101492195, LOC101508931, LOC101494261, LOC101493298, LOC101499939, LOC101497429, LOC101507872, LOC101488859, LOC101510282, LOC101506384, LOC101490315, LOC101512556, LOC101513808, LOC101489071, LOC101512532, LOC101510641, LOC101488792, LOC101500590, LOC101505289, LOC105852562, LOC101510579, LOC101513299, LOC101505037,
LOC101504682, LOC101500636, LOC101496327, LOC101488985, LOC101511544, LOC101507962, LOC105851421, LOC101501999, LOC101493008, LOC101502099, LOC101495631, LOC101500255, LOC101512634, LOC101505767, LOC101501069, LOC105851349, LOC101495871, LOC101498748, LOC101511272, LOC101500860, LOC105851835, LOC105851592, LOC101513309, LOC101501558, LOC101488905,
LOC101506478, LOC101512759, LOC101490110, LOC101491334, LOC101491063, LOC101501868, LOC101500599, LOC101508723, LOC101503965, LOC101494016, LOC101501430, LOC101508387, LOC101506566, LOC101514389, LOC101506509, LOC101503264, LOC101496471, LOC101502252, LOC101492731, LOC101505064, LOC101495986, LOC101512772, LOC101502741, LOC101495271, LOC105852143,
LOC101499489, LOC101511882, LOC105853133, LOC101510300, LOC101493364, LOC101499904, LOC101513521, LOC101497532, LOC105853013, LOC101501998, LOC101506394, LOC105852099, LOC101510958, LOC105851233, LOC101501393, LOC101511846, LOC101506150, LOC101514125, LOC101494142, LOC101492528, LOC105851393, LOC101499662, LOC101512835, LOC101492776, LOC101493141,
LOC101489079, LOC101515119, LOC101514696, LOC101511119, LOC101488675, LOC101494100, LOC101510136, LOC101499046, LOC101504139, LOC101497405, LOC101507765, LOC101507021, LOC101512710, LOC105851350, LOC101514958, LOC101488461, LOC101488809, LOC101508880, LOC101507445, LOC101490020, LOC101496021, LOC101501720, LOC101488841, LOC101500280, LOC101508536,
LOC101496929, LOC101500123, LOC101502453, LOC101502289, LOC101510948, LOC101510736, LOC101513726, LOC101507206, LOC101509411, LOC101509118, LOC105851748, LOC105851462, LOC101501184, LOC101510634, LOC101497337, LOC101514741, LOC101514857, LOC101497137, LOC101509855, LOC105852160, LOC101499602, LOC101509476, LOC105851740, LOC101511656, LOC101504295,
LOC101507559, LOC101505104, LOC101501151, LOC101495137, LOC101502916, LOC101497436, LOC101488648, LOC101506061, LOC101514263, LOC101492001, LOC101496623, LOC101503036, LOC101492171, LOC101514175, LOC101497504, LOC105851269, LOC101514810, LOC101497786, LOC101515535, LOC101503661, LOC101500576, LOC101499724, LOC101494961, LOC101510017, LOC105851360,
LOC101505454, LOC101491678, LOC101504857, LOC101507471, LOC101502594, LOC101491750, LOC101511313, LOC101500612, LOC101508703, TRNAF-GAA, LOC101514427, TRNAG-GCC, LOC101491432, LOC101492941, LOC101501849, LOC105851962, LOC105851394, LOC101508150, LOC101493902, LOC101513578, LOC101493929, LOC101492132, LOC101513576, LOC101513709, LOC101504318,
LOC101492843, LOC105851129, LOC105851071, LOC101514240, LOC101513245, LOC105852211, LOC105852066, LOC101493906, LOC101495960, LOC101498407, LOC101503614, LOC101511605, LOC101508306, LOC101507221, LOC101489861, LOC101491964, LOC101503785, LOC101491164, LOC101495838, LOC101509179, LOC101507297, LOC101488983, LOC101512536, LOC101507048, LOC101506702,
LOC101506636, LOC101501296, LOC101513907, LOC101500293, LOC101492596, LOC101506200, LOC101512455, LOC101500122, TRNAQ-UUG, LOC101489337, LOC105852787, LOC101512021, LOC105851612, LOC101503249, LOC105851135, LOC101503519, LOC101509391, LOC101498816, LOC101508784, LOC101496245, LOC105851691, LOC101504935, LOC101495649, LOC101510241, LOC101515313,
LOC101512030, LOC101508295, LOC105852468, LOC101489134, LOC101488854, LOC101515709, LOC101508304, LOC101515185, LOC101503118, LOC101510414, LOC101491822, LOC101512829, LOC101503076, LOC101511499, LOC101494076, LOC101498690, LOC105852933, LOC101492498, LOC101511323, LOC101493040, LOC101501435, LOC101514093, LOC101506327, LOC101509783, LOC101502798,
LOC101507422, LOC101501685, LOC101491028, LOC101492882, LOC101490810, LOC101510341, LOC105851914, LOC105852898, LOC101491488, LOC101492801, LOC105852302, LOC101490112, LOC105851606, LOC101512756, LOC101488272, LOC101497720, LOC101504569, LOC101504309, LOC101498760, LOC101489094, LOC101491265, LOC101500674, UGT72Z1, LOC101514800, LOC105852002,
LOC101495496, LOC101508089, LOC101507277, LOC101501608, LOC101490015, LOC101489515, LOC101507499, LOC101493558, LOC101510935, LOC101506263, LOC101507787, LOC101492265, LOC101499798, LOC101515562, LOC101506260, LOC101494092, LOC101502636, LOC101491645, LOC101513950, LOC101515714, LOC105851624, LOC101509084, LOC101515193, LOC101490320, LOC105851684,
LOC101499123, LOC101513115, LOC101491533, LOC101501209, LOC101499204, LOC101497877, LOC101506173, LOC101510270, LOC101499726, LOC101504451, LOC101500274, LOC101512187, LOC105852940, LOC105851519, LOC101501427, LOC105851155, LOC101500834, LOC101501066, LOC101507675, LOC101501569, LOC101503219, LOC101493158, LOC101509834, LOC101513917, LOC101495946,
LOC101511630, LOC101497965, LOC101496358, LOC101490334, LOC101506551, LOC101492778, LOC101499126, LOC101492353, LOC101512631, LOC101508905, LOC101512198, LOC101495162, LOC101488493, LOC101495188, LOC101510517, LOC101500311, LOC101507818, LOC101504790, LOC101501603, LOC101491363, LOC101503635, LOC101493809, LOC101493793, LOC101506903, LOC101508705,
LOC101513569, LOC101497250, LOC101508469, LOC101495272, LOC101503717, LOC105852411, LOC101491910, LOC101504210, LOC101494605, LOC101503342, LOC101499338, LOC101514597, LOC101512474, LOC101503571, LOC101507809, LOC101510939, LOC101498945, LOC101490158, LOC101511967, LOC101499432, LOC101508106, LOC101512109, LOC101499317, LOC101488331, LOC105852291,
LOC101505665, LOC101490409, LOC101504578, LOC101497098, LOC101495225, LOC101510185, LOC101491007, LOC101511273, LOC101490370, LOC105852016, LOC101503642, LOC101507313, LOC101491570, LOC101506937, LOC101514688, LOC101508037, LOC101493027, LOC101505984, LOC101488566, LOC101491850, LOC105852432, LOC101491056, LOC101495149, LOC101495383, LOC101492182,
LOC105853095, LOC101501699, LOC101509071, LOC101491248, LOC101494207, TRNAL-AAG, LOC101507948, LOC101494878, LOC101510660, LOC101502225, LOC101505868, LOC101498527, LOC101493023, LOC101506847, LOC101493517, LOC101496984, LOC101499480, LOC101508787, LOC101491707, LOC105852343, LOC105852540, LOC101507845, LOC101513270, LOC101497626, LOC101493807,
LOC101509925, LOC101515368, LOC101496010, LOC101500985, LOC101497059, LOC101492981, LOC101490291, LOC101509751, LOC101495316, LOC101503301, LOC101514095, LOC101501359, LOC101515366, LOC101508349, LOC101500251, LOC101489260, LOC101511643, LOC105851327, LOC101514118, LOC101493705, LOC101493270, LOC101510519, LOC101491756, LOC101503386, LOC101507003,
LOC105851589, LOC101493445, LOC101502962, LOC101507512, LOC101506623, LOC101491099, LOC101504801, LOC101492531, LOC101501212, LOC105852672, LOC101492750, LOC101511641, LOC101508009, LOC101491548, LOC101514355, LOC105852947, LOC101500873, LOC101488466, TRNAE-UUC, LOC101488640, LOC101512516, LOC101503462, LOC101514512, LOC101507961, LOC101512063,
LOC101505650, LOC101488394, LOC101488552, LOC101494065, LOC101502524, LOC101497574, LOC101494487, LOC101491429, LOC101510737, LOC105852546, LOC101513483, LOC101497999, LOC101495914, LOC101513241, LOC101505013, LOC101503200, LOC101489428, LOC101496355, LOC101496560, LOC101505965, LOC101498857, LOC101513662, LOC101489059, LOC105852596, LOC105853113,
LOC101491904, LOC101493054, LOC105852061, LOC101488618, LOC105852243, LOC105852053, LOC101496973, LOC101500789, LOC101503490, LOC101505712, LOC105853100, LOC101513046, LOC101499886, LOC101511830, LOC101491324, LOC101499179, LOC101506351, LOC105852864, LOC101489288, LOC101512771, LOC101506851, LOC101502969, LOC101492352, LOC101495208, LOC101495395,
LOC101513151, LOC101499654, LOC101511700, LOC101498568, LOC101501420, LOC101511869, LOC101514325, LOC101495078, LOC101504660, LOC105852073, LOC101497852, LOC101507803, LOC101509000, LOC101497633, LOC101509143, LOC101509380, LOC101502122, LOC101505433, LOC101489854, LOC101493555, LOC101499708, LOC101511305, LOC101512512, LOC101490380, LOC101508380,
LOC101495396, LOC101500929, LOC101500049, LOC101513035, LOC101506723, LOC101500330, LOC105852924, LOC101494479, LOC101497658, LOC101499765, LOC101497017, LOC101489636, LOC101488656, LOC101511419, LOC101508241, LOC101496097, LOC101506401, LOC101493117, LOC101492839, LOC101495666, LOC101508742, LOC101505017, LOC101506677, LOC101493632, LOC101509745,
LOC101495831, LOC101509175, LOC101512282, LOC101501102, LOC101491624, LOC101505379, LOC101499370, LOC101495932, LOC101504144, LOC101509747, LOC101509450, LOC101514931, LOC101490995, LOC101488400, LOC101494786, LOC101495682, LOC101496998, LOC101490803, LOC101501135, LOC101497758, LOC101493741, LOC101510528, LOC101507106, LOC101491114, LOC101488632,
LOC101506754, LOC101494326, LOC101507211, LOC101510278, LOC101489968, LOC101515036, LOC101493015, LOC101498832, LOC101507628, LOC101496501, LOC101495763, LOC101512651, LOC101512517, LOC101497862, LOC101508255, LOC101501418, LOC101510337, LOC101512055, LOC101514882, LOC101502230, LOC101500194, LOC101495564, LOC101491457, LOC101515637, LOC101492476,
LOC101514816, LOC101502689, LOC105851706, LOC101506510, LOC101494062, LOC101512392, LOC101504699, LOC101494816, LOC101509185, LOC101492494, LOC101506181, LOC101489661, LOC101510739, LOC101513720, LOC101515643, LOC101493707, LOC101504225, LOC101491452, LOC101513779, LOC101502578, LOC101494870, LOC101489403, LOC101507589, LOC101488733, LOC101502925,
LOC101501799, LOC101500234, LOC105852469, LOC101489156, LOC101505156, LOC105852280, LOC101499659, LOC101500980, LOC101507909, LOC101514288, LOC101513423, LOC101496493, LOC105851188, LOC101504900, LOC101514955, LOC105851570, LOC101511789, LOC101507651, LOC101503258, LOC101512486, LOC101496262, LOC101497664, TRNAV-AAC, LOC101508709, LOC101499078,
LOC101493495, LOC101489223, LOC101495802, LOC101505765, LOC101490910, LOC101490530, LOC101505588, LOC101501807, LOC101504194, LOC101499315, LOC105853005, LOC101499144, LOC101513087, LOC101501237, LOC101497824, LOC101493155, LOC101515125, LOC101514114, LOC101491147, LOC101495229, LOC101511438, LOC101504874, LOC105851974, LOC101505683, LOC101506275,
LOC101506277, LOC101488945, LOC101507534, LOC101510466, LOC101495712, LOC101511490, LOC101508788, LOC105851925, LOC101510249, LOC101511025, LOC101513254, LOC101500225, LOC101501280, LOC101507678, LOC101512561, LOC101488667, LOC101515035, LOC101506646, LOC101512720, LOC101501167, LOC101506279, LOC101489512, LOC105851929, LOC101514396, LOC101502048,
LOC101498451, LOC105853007, LOC101509628, LOC101490216, LOC101489879, LOC101506367, LOC101514850, LOC101505817, LOC101513752, LOC101511459, LOC101500577, LOC101499479, LOC105851190, LOC101509174, LOC101509129, LOC101505648, LOC101515456, LOC101496142, LOC101508533, LOC101514599, LOC101509448, LOC105852691, LOC101497291, LOC101506640, LOC101501945,
LOC101496155, LOC101505154, LOC101491598, LOC101509565, LOC101492804, LOC101488593, LOC101506062, LOC101497043, LOC101503772, LOC101513976, LOC101508621, LOC101496744, LOC101488704, LOC101509312, LOC101507278, LOC101491245, LOC101494144, LOC105852276, LOC105852539, LOC101499134, LOC101503251, LOC101510753, LOC101511600, LOC101501421, LOC101504389,
LOC101511887, LOC101508527, LOC101500384, LOC101503786, LOC101494164, LOC101515587, LOC101507835, LOC101514143, LOC101509880, LOC101514532, LOC101507666, LOC101494789, LOC101509298, LOC101505260, LOC105853101, LOC101497764, LOC101491986, LOC101509951, LOC101502737, LOC105851530, LOC101498354, LOC101507199, LOC101513183, LOC105851764, LOC101494945,
LOC101502457, LOC105851714, LOC101493047, LOC101496127, LOC101503709, LOC101492507, LOC101503025, LOC101505115, LOC101493321, LOC101491107, LOC101507525, LOC101493025, LOC101494985, LOC101513823, LOC101496105, LOC101499314, LOC101499348, LOC105852333, LOC101507733, LOC101502900, LOC101510229, LOC101507794, LOC101505565, LOC101499592, LOC101490613,
LOC101497835, LOC101506347, LOC101498977, LOC101494931, LOC101497948, LOC105851725, LOC101508138, LOC101502892, LOC101505660, LOC101511476, LOC101502559, LOC101512294, LOC101496432, LOC105851480, LOC101488678, LOC101494561, UGT79B23, LOC101501251, LOC101502607, LOC101499821, LOC101497389, LOC101515532, LOC101496625, LOC101508638, LOC101502442,
LOC101510523, LOC101511208, LOC101505052, LOC101505865, LOC101493729, LOC101503321, LOC101492789, LOC101492410, LOC101505366, LOC101496755, LOC101494321, LOC101507218, LOC101505845, LOC101490611, LOC101496329, LOC101501137, LOC101510510, LOC101500367, LOC105853048, LOC101500880, LOC105851627, LOC101497873, LOC101497903, LOC101514469, LOC101512146,
LOC105852959, LOC101495536, LOC101505686, LOC101508417, LOC101510227, LOC101490599, LOC101510316, LOC101499143, LOC101492864, LOC101505585, LOC101490690, LOC101492159, LOC101493059, LOC105852951, LOC101497974, LOC101502567, LOC101512962, LOC101497463, LOC101505124, LOC101492722, LOC101515026, LOC101509720, LOC101506021, LOC101495026, LOC101506448,
LOC101500167, LOC101512574, LOC101506545, LOC105851710, LOC101493833, LOC101492520, LOC105851701, LOC101495803, LOC101502940, LOC101490987, LOC101513187, LOC101506955, LOC101498138, LOC101495206, LOC101492274, LOC101494891, LOC101489437, LOC105852882, LOC101506900, LOC101504511, LOC105852226, LOC101499986, LOC101513793, LOC101495135, LOC101501591,
LOC105851786, LOC105852130, LOC101509531, LOC101503021, LOC101501143, LOC101509138, LOC105851872, LOC101497210, LOC101511965, LOC101498744, LOC101511373, LOC105852952, LOC101493840, LOC101508234, LOC101499982, LOC101503463, LOC101490068, LOC101496988, LOC105852218, LOC101494003, LOC101512129, LOC101495636, LOC101502245, LOC101496035, LOC101498590,
LOC101513987, LOC101489672, LOC101494670, LOC101504640, LOC101514670, LOC101496539, LOC101490468, LOC101495869, LOC105852634, LOC101515205, LOC101501125, LOC101511632, LOC101504214, TUBB, LOC101489280, LOC101491793, LOC101501164, LOC101489330, LOC101510854, LOC105852616, LOC101500863, LOC101510963, LOC101505279, LOC101506006, LOC101496111,
LOC101496561, LOC101498003, LOC101494328, LOC101511966, LOC101495552, UGT92A6, LOC101496537, LOC101488236, LOC101494015, LOC105852237, LOC101499742, LOC101512047, LOC101508002, LOC101514327, LOC101495700, LOC105851922, LOC101504733, LOC105851752, LOC101496102, LOC101507505, LOC101494131, LOC105851256, LOC101504759, LOC105851303, LOC105851688,
LOC101503416, LOC101512127, LOC101501749, LOC105851440, LOC101500751, LOC101493310, LOC105852516, LOC101507927, LOC101513407, LOC101496186, LOC101498691, LOC101512883, LOC101507529, LOC101494908, LOC105852604, LOC101492452, LOC101491545, LOC101513150, LOC101490028, LOC101489424, LOC101500137, LOC101495482, LOC101506080, LOC101512209, LOC101505278,
LOC101510805, LOC101503286, LOC101511080, LOC105852528, LOC101492318, LOC101506476, LOC101494233, LOC105852928, LOC101501814, LOC101511793, LOC101493165, LOC101493903, LOC101496261, LOC101493597, LOC101513470, LOC101488387, LOC101494573, LOC101490198, LOC101512608, LOC101492273, LOC101510066, LOC101512659, LOC101494601, LOC101496989, LOC101507126,
LOC101513473, LOC101490155, LOC101512359, LOC101491511, LOC101501168, LOC101492275, LOC105852995, LOC101500569, LOC101495222, LOC101514255, LOC101499762, LOC101513526, LOC101506531, LOC101493934, LOC105852778, LOC101502569, LOC101488429, LOC101503152, LOC101512199, LOC101511033, LOC101493697, LOC101491993, LOC101496132, LOC101500922, LOC101514381,
LOC101509108, LOC101502912, LOC105851903, LOC101509602, LOC101493317, LOC101496942, LOC101489150, LOC101511336, LOC101501327, LOC101503051, LOC101492536, LOC101511211, LOC101507665, LOC101501904, LOC101493962, LOC101507517, LOC101514611, LOC101501804, LOC101491235, LOC101494805, LOC101506832, LOC101494727, LOC101502024, LOC101500187, LOC101504796,
LOC101505626, LOC101490396, LOC101504939, TRNAE-CUC, LOC101503926, LOC101493880, LOC105851235, LOC101503426, LOC101492105, LOC101494905, LOC101496164, LOC101515791, LOC101496713, LOC101500044, LOC105851722, LOC105852225, LOC105852853, LOC101498471, LOC101498259, LOC101493293, LOC101497785, LOC101501370, LOC101511948, LOC101493615, LOC101492687,
LOC101489847, LOC101507698, LOC101508451, LOC105851443, LOC101499052, LOC101499802, LOC101489986, LOC101489098, LOC101492926, LOC101504298, LOC101492308, LOC101498510, LOC101498281, LOC101510274, LOC101508447, LOC101502107, LOC105852779, LOC105852570, LOC101503378, LOC101511090, LOC101511221, LOC101493351, LOC101490218, LOC101497651, LOC101492197,
LOC101513070, LOC101508271, LOC101499209, LOC101510259, LOC101493947, LOC101489988, LOC101511475, LOC105853032, LOC101505755, LOC101495507, LOC101497681, LOC101503235, LOC101510699, LOC101496715, LOC101500737, LOC101504315, LOC101513465, LOC101504893, LOC101500851, LOC101507077, LOC101513916, LOC101490870, LOC101499355, LOC101490984, LOC101497372,
LOC101513639, LOC101489277, LOC105851395, LOC101513731, LOC101494823, LOC101497569, LOC105851827, LOC101490710, LOC101513109, LOC101510998, LOC105851602, LOC101495084, LOC101489973, LOC101505985, LOC101506064, LOC101513699, LOC101514319, LOC105851959, LOC105853012, LOC101508908, LOC101504303, LOC105851898, LOC105852095, LOC101513084, LOC101495432,
LOC101492335, LOC101507694, LOC101505961, LOC101510163, LOC105852013, LOC101513682, LOC101501030, LOC101489316, LOC101512043, LOC101502275, LOC101501371, LOC101488541, LOC101511529, LOC105853122, LOC101494243, LOC101498205, LOC101495613, LOC101491236, LOC101498215, LOC105851834, LOC101494619, LOC101504821, LOC101501599, LOC101506116, LOC101499694,
LOC101510817, LOC101488994, psbZ, LOC101506099, LOC101503494, LOC101514941, LOC105852659, LOC101488873, LOC105852719, LOC101506485, LOC101489971, LOC101499407, LOC101513743, LOC101513306, LOC101497753, LOC101488247, LOC105851093, LOC101509487, LOC101503939, LOC105852142, LOC101492146, LOC101500378, LOC101490353, LOC101492575, LOC101494458,
LOC101505679, TRNAL-CAA, LOC105851052, LOC105852466, LOC105852035, LOC101504540, LOC101508162, LOC101514002, LOC101489956, LOC101498457, LOC101499787, LOC101510376, LOC105852757, LOC101502684, LOC101493643, LOC101501938, LOC101493862, TRNAT-CGU, LOC101493864, LOC101499900, LOC101490129, LOC101492565, LOC101502094, LOC101513741, LOC105852899,
LOC101490212, LOC101506149, LOC101491641, LOC101503573, LOC101499152, LOC101504600, LOC101503340, LOC101502864, LOC101510098, LOC101508131, LOC105851217, LOC101499976, LOC101498849, TRNAI-UAU, LOC101505382, LOC101498512, LOC101503217, LOC101505598, LOC101509342, LOC101513841, LOC101509106, LOC101504985, LOC101494175, LOC101513956, LOC101501533,
LOC101508953, LOC101511886, LOC101507332, LOC101490567, LOC101512431, LOC101510821, LOC101493691, LOC101493373, LOC101500833, LOC101499699, LOC101507238, LOC101494666, LOC101489108, LOC101496702, LOC101514019, LOC101505165, LOC101502767, LOC105853008, LOC101506516, LOC105852023, LOC101512764, LOC101489476, LOC101506363, LOC101503302, LOC101508191,
LOC101499395, LOC101497480, LOC101498332, LOC101494673, LOC101501752, LOC101507056, LOC101495353, LOC105851581, LOC105852788, LOC101510038, LOC101505812, LOC101492150, LOC101498448, LOC105851504, LOC105852588, LOC101494260, LOC101509613, LOC101489691, LOC101497232, LOC101492056, LOC101502733, LOC101491828, LOC101501480, LOC101514644, LOC101513727,
LOC101511796, LOC101493518, LOC105851787, LOC105852819, LOC101503288, LOC101497544, LOC101509128, LOC101495306, LOC101488896, LOC101502072, LOC105852144, LOC101508999, LOC101498651, LOC101515769, LOC105851868, LOC101509332, LOC101493156, LOC105851317, LOC101511043, LOC101489056, LOC101488223, LOC101503191, LOC101494749, LOC105852536, LOC101490154,
LOC101490791, LOC105852056, LOC101507531, LOC101513257, LOC101514235, LOC101506878, LOC101515496, LOC101515574, LOC101506139, LOC101496614, LOC101505534, LOC101497875, LOC101492385, LOC105851780, LOC101491835, LOC101492354, LOC101505344, LOC101506654, LOC101506298, LOC101491994, LOC101494040, LOC101498440, LOC101496950, LOC101497377, LOC101491965,
LOC101507629, LOC101495531, LOC101511971, LOC101507133, LOC105851538, LOC101505876, LOC101502522, LOC105853010, LOC101515529, LOC101493735, LOC101508057, LOC105852770, LOC101499474, LOC101508929, LOC105851251, LOC101495499, LOC101496581, LOC101500354, LOC101499966, LOC101511909, LOC101501519, LOC101492833, LOC101492863, LOC101488506, LOC101489891,
LOC101503510, LOC101498015, LOC101500821, LOC101507451, LOC101490271, LOC101496240, LOC101493896, LOC101506679, LOC101503349, LOC101500884, LOC101496466, LOC105851711, LOC101503814, LOC101511577, LOC101493936, LOC101488472, LOC101498937, LOC105852365, LOC101490833, LOC101505353, LOC105851090, LOC101503998, LOC101500008, LOC101507970, LOC101500625,
LOC101493550, LOC101499103, LOC101505954, LOC105851517, LOC101489504, LOC101494103, LOC101504501, LOC101494906, TRNAH-GUG, LOC101500885, LOC101494385, LOC101503979, LOC101513068, LOC101506239, LOC101509361, LOC101515359, LOC101495585, LOC101510772, LOC105852382, LOC101513467, LOC101492821, LOC101506228, LOC101497861, LOC105852345, LOC101503806,
LOC101497169, LOC101495590, LOC101515312, LOC101506592, LOC101500541, LOC101497882, LOC101491705, LOC105851749, LOC101511111, LOC105851450, LOC101498409, LOC101507625, LOC101495808, LOC101494447, LOC105851597, LOC101511414, LOC101510623, LOC101503023, LOC101508842, LOC101512951, LOC101503606, LOC101514388, LOC105852805, LOC101495000, LOC101512888,
LOC101504909, LOC101494606, LOC101504826, LOC101511429, LOC101498938, LOC101494098, LOC101488653, LOC105852766, LOC101493394, LOC101498761, LOC101513289, LOC101509731, LOC101492824, LOC101509686, LOC101494162, LOC101505473, LOC101509946, LOC101507849, LOC101512024, LOC101491870, LOC101512086, LOC101513930, LOC101489637, LOC101514646, LOC101497430,
LOC101506085, LOC101506060, LOC105852668, LOC105851203, LOC105852082, LOC101495784, LOC101497020, LOC101493062, LOC101502961, LOC101509025, LOC101505866, LOC101495375, LOC101501301, LOC101497241, LOC101489334, LOC101505384, LOC101490191, LOC101501571, LOC101490813, LOC101494467, LOC101509987, LOC101503569, LOC101500767, LOC105853035, LOC101491662,
LOC101500747, LOC105851970, LOC101491509, LOC101512433, LOC101499094, LOC101512227, LOC101504469, LOC101492928, LOC101497300, LOC101489736, LOC101492043, LOC105851099, LOC101501552, LOC101501928, LOC101495923, LOC101496423, LOC101500276, LOC101504896, LOC101502144, LOC105851047, CDPK2, LOC101497905, LOC101500411, LOC101506536, LOC101495525,
LOC101514202, LOC101501870, LOC101502564, LOC101499414, LOC101510183, LOC101500698, LOC101512901, LOC101513657, LOC101514442, LOC105851227, LOC101512051, LOC101498688, LOC101504401, LOC101502203, LOC105852762, LOC101511702, LOC101505038, LOC101498777, LOC101506420, LOC101488539, LOC105851061, LOC105852429, LOC101502270, LOC101499376, LOC101505813,
LOC101507073, LOC101496048, LOC101510496, LOC101490679, LOC101495241, LOC101490676, LOC101503472, LOC101498318, LOC101509217, LOC101506632, LOC101502171, LOC101496570, LOC101514636, LOC101496557, LOC101502152, LOC101511784, LOC101509456, LOC101489457, LOC101510846, LOC101494159, LOC105851285, LOC101507790, LOC101488484, LOC101509754, LOC101504921,
LOC101509442, LOC101491857, LOC101500503, LOC101503088, LOC101502185, LOC101490201, LOC101502881, LOC101508478, LOC105851044, LOC105852566, LOC101497580, LOC101498224, LOC101506964, LOC101506929, LOC101499077, LOC101490545, LOC101493021, LOC105851342, LOC101499163, LOC101514868, LOC101490478, LOC101488881, LOC101496821, LOC101491576, LOC105851976,
LOC101512384, LOC101491881, LOC105853019, LOC101497424, LOC101497445, LOC101501316, LOC101504211, LOC101515625, LOC101497406, LOC101490301, LOC101490073, LOC101491379, LOC101498485, LOC101492668, LOC101502347, LOC101506353, LOC101511284, LOC101507838, LOC101500283, LOC101508721, LOC101492090, LOC101509203, LOC101495671, LOC101489824, LOC101508307,
LOC101488641, LOC101491209, LOC101494178, LOC101502577, LOC101497066, LOC101500197, LOC101496455, LOC101509722, LOC101514154, LOC101499320, LOC101508223, LOC101505553, LOC101513081, LOC101495053, LOC101506433, LOC101505356, LOC101503171, LOC101492400, LOC101488780, LOC101492278, LOC101505582, LOC101514494, LOC101505678, LOC101497557, LOC101501185,
LOC105851189, LOC101492004, LOC101507318, trnS-UGA, LOC105851658, LOC101501157, LOC101496716, LOC101499277, LOC101513235, LOC101493299, LOC101505782, LOC101496780, LOC101502509, LOC101515648, LOC101497728, LOC101493892, LOC101511840, LOC101501668, LOC101505971, LOC101507190, LOC101505112, LOC101490594, LOC101511267, LOC101493301, LOC101491162,
LOC101493612
